Pathway: Cyanoamino acid metabolism - Sulfurospirillum halorespirans
KEGG pathway shal00460
Organism: Sulfurospirillum halorespirans (Prokaryotes > Bacteria > Campylobacterota > Sulfurospirillum)
Derived from the reference map by orthology, which does not show that the pathway is active here.
Class: Metabolism > Metabolism of other amino acids

Reactions
  alpha-Aminopropiononitrile => Alanine. alpha-Aminopropiononitrile + 2 H2O <=> Alanine + Ammonia (R03542, EC 3.5.5.1). Catalysed by nitrilase: SHALO_0654.
  gamma-Amino-gamma-cyanobutanoate => Glutamate. gamma-Amino-gamma-cyanobutanoate + 2 H2O <=> Glutamate + Ammonia (R01887, EC 3.5.5.1). Catalysed by nitrilase: SHALO_0654.
  L-Asparagine => L-Aspartate. L-Asparagine + H2O <=> L-Aspartate + Ammonia (R00485, EC 3.5.1.1). Catalysed by L-asparaginase: SHALO_0591, SHALO_2605.
  Glycine <=> L-Serine. 5,10-Methylenetetrahydrofolate + Glycine + H2O <=> Tetrahydrofolate + L-Serine (R00945, EC 2.1.2.1). Catalysed by glycine hydroxymethyltransferase: SHALO_0745, SHALO_1065.
